A KEGG organism pathway
Organism: Mesorhizobium maamorense (Prokaryotes > Bacteria > Alphaproteobacteria > Mesorhizobium)
The steps and any description are KEGG's general ones. This genome's genes are matched to them by orthology.
Only part of this genome's gene assignments is listed here.

[Reactions]
Cyclohexane-1-carboxylate => trans-4-Hydroxycyclohexanecarboxylate. Cyclohexane-1-carboxylate + 2 Reduced ferredoxin + Oxygen + 2 H+ <=> trans-4-Hydroxycyclohexanecarboxylate + 2 Oxidized ferredoxin + H2O (R13327, EC 1.14.15.40). Catalysed by 3-phenylpropionate/trans-cinnamate dioxygenase ferredoxin reductase component: ACIU1A_31535.
3-Oxoadipyl-CoA => Succinyl-CoA + Acetyl-CoA. Succinyl-CoA + Acetyl-CoA <=> CoA + 3-Oxoadipyl-CoA (R00829, EC 2.3.1.174). Catalysed by 3-oxoadipyl-CoA thiolase: pcaF (ACIU1A_27060), pcaF (ACIU1A_27735).

Name of this pathway: Benzoate degradation - Mesorhizobium maamorense
KEGG pathway meor00362
Class: Metabolism > Xenobiotics biodegradation and metabolism
